Nucleotide excision repair - Methanobrevibacter sp. YE315
KEGG pathway meye03420
Organism: Methanobrevibacter sp. YE315 (Prokaryotes > Archaea > Methanobacteriota > Methanobrevibacter)
The steps and any description are KEGG's general ones. This genome's genes are matched to them by orthology.
Class: Genetic Information Processing > Replication and repair

Nucleotide excision repair (NER) is a mechanism to recognize and repair bulky DNA damage caused by compounds, environmental carcinogens, and exposure to UV-light. In humans hereditary defects in the NER pathway are linked to at least three diseases: xeroderma pigmentosum (XP), Cockayne syndrome (CS), and trichothiodystrophy (TTD). The repair of damaged DNA involves at least 30 polypeptides within two different sub-pathways of NER known as transcription-coupled repair (TCR-NER) and global genome repair (GGR-NER). TCR refers to the expedited repair of lesions located in the actively transcribed strand of genes by RNA polymerase II (RNAP II). In GGR-NER the first step of damage recognition involves XPC-hHR23B complex together with XPE complex (in prokaryotes, uvrAB complex). The following steps of GGR-NER and TCR-NER are similar.

## Genes
  TL18_03850: excinuclease ABC subunit A [K03701]
  TL18_03835: excinuclease ABC subunit B [K03702]
  TL18_04105: excinuclease ABC subunit C [K03703]
  TL18_04620: hypothetical protein [K03657; EC 5.6.2.4]
  TL18_05595: ATPase AAA [K03657; EC 5.6.2.4]
  TL18_00360: replication protein A [K07466]
  TL18_09940: DNA polymerase [K04802]
  TL18_01390: DNA ligase [K10747; EC 6.5.1.1, 6.5.1.6, 6.5.1.7]
